Organism: Candidatus [Bacteroides] periocalifornicus. Proteins placed by automatic annotation (unreviewed entries).

Member: lipid IVA 3-deoxy-D-manno-octulosonic acid transferase (EC 2.4.99.12). Genes: AL399_05680 (A0A0Q4B7G6), AL399_05835 (A0A0Q4B913)
  lipid IVA (E. coli) + CMP-3-deoxy-beta-D-manno-octulosonate = alpha-Kdo-(2->6)-lipid IVA (E. coli) + CMP + H(+) [RHEA:28066]

Pathway: LPS core biosynthesis (bacterial outer membrane biogenesis) in Candidatus [Bacteroides] periocalifornicus.
